DNA Double Strand Break Response

Organism: Sus scrofa
Source: Reactome R-SSC-5693606; GO: double-strand break repair (GO:0006302)

Inferred computationally, by protein orthology, from the curated human pathway; names of forms and residue numbers follow that pathway's proteins.

Evidence (PubMed): 20965415

Part of: DNA Double-Strand Break Repair
Contains the pathways:
- Sensing of DNA Double Strand Breaks (followed by: Recruitment and ATM-mediated phosphorylation of repair and signaling proteins at DNA double strand breaks)
- Recruitment and ATM-mediated phosphorylation of repair and signaling proteins at DNA double strand breaks

Genes (sub-pathways included) (53): A0A5G2QZC6, A0A8W4FCQ5, ABL1, ABRAXAS1, APBB1, ATM, BABAM1, BABAM2, BAP1, BARD1, BAZ1B, BRCA1, BRCC3, CHEK2, EYA1, EYA2, EYA3, EYA4, H2AX, H2BC11, H2BC12, H2BC21, H2BC26, H2BC5, H2BC8, H3C4, H4C11, HERC2, KAT5, KDM4A, KDM4B, KPNA2, LOC100155267, MAPK8, MDC1, MRE11, NBN, NSD2, PIAS4, PPP5C, RAD50, RNF168, RNF8, RPS27A, SMARCA5, SUMO1, TP53, TP53BP1, UBA52, UBC, UBE2I, UBXN1, UIMC1